L-proline degradation into L-glutamate in Cocleimonas flava

Class: Amino-acid degradation. Proteins placed by automatic annotation (unreviewed entries).

Sub-pathway: L-glutamate from L-proline
Step 2 of 2: L-glutamate gamma-semialdehyde dehydrogenase (EC 1.2.1.88); proline dehydrogenase (EC 1.5.5.2). Genes: EV695_3918 (A0A4R1ERR7)
  L-glutamate 5-semialdehyde + NAD(+) + H2O = L-glutamate + NADH + 2 H(+) [RHEA:30235]
  L-proline + a quinone = (S)-1-pyrroline-5-carboxylate + a quinol + H(+) [RHEA:23784]
